Clusters of the STRING functional association network
Organism: Dentipellis fragilis

Steroid biosynthetic process, and CENP-V/GFA domain: EVG20_g11040 (Fatty acid hydroxylase domain-containing protein); EVG20_g10534 (Methyltransf_25 domain-containing protein); EVG20_g9344 (Uncharacterized protein); EVG20_g9495 (Uncharacterized protein); EVG20_g9222 (GFA domain-containing protein); EVG20_g8994 (Uncharacterized protein); EVG20_g9238 (Uncharacterized protein); EVG20_g8886 (Uncharacterized protein); EVG20_g8368 (Uncharacterized protein); EVG20_g8104 (Fatty acid hydroxylase domain-containing protein); EVG20_g7785 (Uncharacterized protein); EVG20_g8367 (SAM_MT_ERG6_SMT domain-containing protein); EVG20_g7824 (3Beta_HSD domain-containing protein); EVG20_g7481 (SAM_MT_ERG6_SMT domain-containing protein); EVG20_g7412 (F-box domain-containing protein); EVG20_g7473 (Uncharacterized protein); EVG20_g7278 (Uncharacterized protein); EVG20_g7100 (Uncharacterized protein); EVG20_g7215 (Uncharacterized protein); EVG20_g6954 (Uncharacterized protein); EVG20_g6766 (SE domain-containing protein); EVG20_g6300 (3Beta_HSD domain-containing protein); EVG20_g5247 (Zn(2)-C6 fungal-type domain-containing protein); EVG20_g3736 (GFA domain-containing protein); EVG20_g3501 (3Beta_HSD domain-containing protein); EVG20_g3503 (3Beta_HSD domain-containing protein); EVG20_g3534 (Uncharacterized protein); EVG20_g3524 (Zn(2)-C6 fungal-type domain-containing protein); EVG20_g2986 (Uncharacterized protein); EVG20_g2803 (Uncharacterized protein); EVG20_g2224 (Uncharacterized protein); AIM41 (Altered inheritance of mitochondria protein 41); EVG20_g990 (Uncharacterized protein); EVG20_g684 (RNB domain-containing protein); EVG20_g95 (Terpene cyclase/mutase family member)
Steroid biosynthetic process: EVG20_g11040 (Fatty acid hydroxylase domain-containing protein); EVG20_g9344 (Uncharacterized protein); EVG20_g9495 (Uncharacterized protein); EVG20_g8994 (Uncharacterized protein); EVG20_g9238 (Uncharacterized protein); EVG20_g8886 (Uncharacterized protein); EVG20_g8368 (Uncharacterized protein); EVG20_g8104 (Fatty acid hydroxylase domain-containing protein); EVG20_g7785 (Uncharacterized protein); EVG20_g8367 (SAM_MT_ERG6_SMT domain-containing protein); EVG20_g7824 (3Beta_HSD domain-containing protein); EVG20_g7481 (SAM_MT_ERG6_SMT domain-containing protein); EVG20_g7412 (F-box domain-containing protein); EVG20_g7473 (Uncharacterized protein); EVG20_g7278 (Uncharacterized protein); EVG20_g7100 (Uncharacterized protein); EVG20_g7215 (Uncharacterized protein); EVG20_g6766 (SE domain-containing protein); EVG20_g6300 (3Beta_HSD domain-containing protein); EVG20_g5247 (Zn(2)-C6 fungal-type domain-containing protein); EVG20_g3501 (3Beta_HSD domain-containing protein); EVG20_g3503 (3Beta_HSD domain-containing protein); EVG20_g3534 (Uncharacterized protein); EVG20_g3524 (Zn(2)-C6 fungal-type domain-containing protein); EVG20_g2986 (Uncharacterized protein); EVG20_g2803 (Uncharacterized protein); EVG20_g2224 (Uncharacterized protein); EVG20_g990 (Uncharacterized protein); EVG20_g684 (RNB domain-containing protein); EVG20_g95 (Terpene cyclase/mutase family member)
Steroid biosynthesis: EVG20_g11040 (Fatty acid hydroxylase domain-containing protein); EVG20_g9344 (Uncharacterized protein); EVG20_g9495 (Uncharacterized protein); EVG20_g8994 (Uncharacterized protein); EVG20_g9238 (Uncharacterized protein); EVG20_g8886 (Uncharacterized protein); EVG20_g8368 (Uncharacterized protein); EVG20_g8104 (Fatty acid hydroxylase domain-containing protein); EVG20_g7785 (Uncharacterized protein); EVG20_g8367 (SAM_MT_ERG6_SMT domain-containing protein); EVG20_g7481 (SAM_MT_ERG6_SMT domain-containing protein); EVG20_g7412 (F-box domain-containing protein); EVG20_g7278 (Uncharacterized protein); EVG20_g7100 (Uncharacterized protein); EVG20_g7215 (Uncharacterized protein); EVG20_g6766 (SE domain-containing protein); EVG20_g6300 (3Beta_HSD domain-containing protein); EVG20_g3501 (3Beta_HSD domain-containing protein); EVG20_g3503 (3Beta_HSD domain-containing protein); EVG20_g3534 (Uncharacterized protein); EVG20_g3524 (Zn(2)-C6 fungal-type domain-containing protein); EVG20_g2803 (Uncharacterized protein); EVG20_g990 (Uncharacterized protein); EVG20_g684 (RNB domain-containing protein); EVG20_g95 (Terpene cyclase/mutase family member)
Steroid biosynthesis: EVG20_g11040 (Fatty acid hydroxylase domain-containing protein); EVG20_g9344 (Uncharacterized protein); EVG20_g9495 (Uncharacterized protein); EVG20_g8994 (Uncharacterized protein); EVG20_g9238 (Uncharacterized protein); EVG20_g8886 (Uncharacterized protein); EVG20_g8104 (Fatty acid hydroxylase domain-containing protein); EVG20_g7785 (Uncharacterized protein); EVG20_g8367 (SAM_MT_ERG6_SMT domain-containing protein); EVG20_g7481 (SAM_MT_ERG6_SMT domain-containing protein); EVG20_g7278 (Uncharacterized protein); EVG20_g7100 (Uncharacterized protein); EVG20_g7215 (Uncharacterized protein); EVG20_g6766 (SE domain-containing protein); EVG20_g6300 (3Beta_HSD domain-containing protein); EVG20_g3503 (3Beta_HSD domain-containing protein); EVG20_g2803 (Uncharacterized protein); EVG20_g990 (Uncharacterized protein); EVG20_g684 (RNB domain-containing protein); EVG20_g95 (Terpene cyclase/mutase family member)
Ergosterol biosynthetic process: EVG20_g11040 (Fatty acid hydroxylase domain-containing protein); EVG20_g9495 (Uncharacterized protein); EVG20_g8994 (Uncharacterized protein); EVG20_g9238 (Uncharacterized protein); EVG20_g8886 (Uncharacterized protein); EVG20_g8104 (Fatty acid hydroxylase domain-containing protein); EVG20_g7785 (Uncharacterized protein); EVG20_g8367 (SAM_MT_ERG6_SMT domain-containing protein); EVG20_g7278 (Uncharacterized protein); EVG20_g7100 (Uncharacterized protein); EVG20_g6766 (SE domain-containing protein); EVG20_g990 (Uncharacterized protein); EVG20_g684 (RNB domain-containing protein); EVG20_g95 (Terpene cyclase/mutase family member)
Fatty acid hydroxylase, and Squalene/phytoene synthase: EVG20_g11040 (Fatty acid hydroxylase domain-containing protein); EVG20_g9238 (Uncharacterized protein); EVG20_g8104 (Fatty acid hydroxylase domain-containing protein); EVG20_g7278 (Uncharacterized protein); EVG20_g7100 (Uncharacterized protein)
Sterol biosynthesis ERG24/DHCR-like, and Sterol desaturase activity: EVG20_g8994 (Uncharacterized protein); EVG20_g8886 (Uncharacterized protein); EVG20_g7785 (Uncharacterized protein); EVG20_g6766 (SE domain-containing protein); EVG20_g990 (Uncharacterized protein)
Mixed, incl. Synthesis of active ubiquitin: roles of E1 and E2 enzymes, and Ubiquitin/SUMO-activating enzyme E1-like: EVG20_g11655 (UBIQUITIN_CONJUGAT_2 domain-containing protein); EVG20_g9519 (UBIQUITIN_CONJUGAT_2 domain-containing protein); EVG20_g8603 (UBIQUITIN_CONJUGAT_2 domain-containing protein); EVG20_g6993 (UBIQUITIN_CONJUGAT_2 domain-containing protein); EVG20_g4147 (UBIQUITIN_CONJUGAT_2 domain-containing protein); EVG20_g2064 (Ubiquitin-like domain-containing protein); EVG20_g904 (UBA_e1_C domain-containing protein)
Mixed, incl. RNA acetylation, and Sterol esterase activity: EVG20_g11547 (Uncharacterized protein); EVG20_g9200 (Opy2 domain-containing protein); EVG20_g7920 (Abhydro_lipase domain-containing protein); EVG20_g6526 (Uncharacterized protein); EVG20_g2919 (THUMP domain-containing protein)
Mixed, incl. UDP-glucuronosyl/UDP-glucosyltransferase, and Carbonyl reductase (NADPH) activity: EVG20_g10772 (Uncharacterized protein); EVG20_g9514 (Uncharacterized protein); EVG20_g3992 (Uncharacterized protein); EVG20_g2380 (Uncharacterized protein); EVG20_g2381 (Uncharacterized protein); EVG20_g185 (PH domain-containing protein)
Mixed, incl. Mycolic acid cyclopropane synthetase, and ASTRA complex: EVG20_g11611 (Telomere_reg-2 domain-containing protein); EVG20_g9232 (Amino_oxidase domain-containing protein); EVG20_g6209 (PIH1 domain-containing protein); EVG20_g5928 (Uncharacterized protein); EVG20_g5375 (TPR_REGION domain-containing protein); EVG20_g5119 (Uncharacterized protein); EVG20_g1928 (Uncharacterized protein)
FAD binding domain: EVG20_g9243 (FAD-binding PCMH-type domain-containing protein); EVG20_g9013 (FAD-binding PCMH-type domain-containing protein); EVG20_g7793 (Uncharacterized protein); EVG20_g7794 (FAD-binding PCMH-type domain-containing protein); EVG20_g6801 (FAD-binding PCMH-type domain-containing protein); EVG20_g5066 (FAD-binding PCMH-type domain-containing protein); EVG20_g5068 (FAD-binding PCMH-type domain-containing protein); EVG20_g3432 (FAD-binding PCMH-type domain-containing protein); EVG20_g3835 (FAD-binding PCMH-type domain-containing protein); EVG20_g2280 (FAD-binding PCMH-type domain-containing protein); EVG20_g1184 (FAD-binding PCMH-type domain-containing protein)
Berberine/berberine-like: EVG20_g9013 (FAD-binding PCMH-type domain-containing protein); EVG20_g6801 (FAD-binding PCMH-type domain-containing protein); EVG20_g5066 (FAD-binding PCMH-type domain-containing protein); EVG20_g5068 (FAD-binding PCMH-type domain-containing protein); EVG20_g3835 (FAD-binding PCMH-type domain-containing protein); EVG20_g2280 (FAD-binding PCMH-type domain-containing protein)
Mixed, incl. Alpha/beta hydrolase fold-3, and Secondary metabolite biosynthetic process: EVG20_g11514 (Uncharacterized protein); EVG20_g11401 (Abhydrolase_3 domain-containing protein); EVG20_g10811 (MBOAT_2 domain-containing protein); EVG20_g10670 (Abhydrolase_3 domain-containing protein); EVG20_g10633 (FAD_binding_3 domain-containing protein); EVG20_g10618 (Uncharacterized protein); EVG20_g10481 (Uncharacterized protein); EVG20_g10334 (Uncharacterized protein); EVG20_g10017 (Abhydrolase_3 domain-containing protein); EVG20_g9931 (Uncharacterized protein); EVG20_g10174 (Uncharacterized protein); EVG20_g9804 (Uncharacterized protein); EVG20_g8998 (AB hydrolase-1 domain-containing protein); EVG20_g8926 (MBOAT_2 domain-containing protein); EVG20_g8819 (Pyr_redox_2 domain-containing protein); EVG20_g9153 (Uncharacterized protein); EVG20_g8320 (Abhydrolase_3 domain-containing protein); EVG20_g7884 (Uncharacterized protein); EVG20_g7751 (MBOAT_2 domain-containing protein); EVG20_g7762 (FAD_binding_3 domain-containing protein); EVG20_g7134 (Abhydrolase_3 domain-containing protein); EVG20_g7217 (Uncharacterized protein); EVG20_g7034 (Abhydrolase_3 domain-containing protein); EVG20_g6854 (AB hydrolase-1 domain-containing protein); EVG20_g6759 (AB hydrolase-1 domain-containing protein); EVG20_g6291 (AB hydrolase-1 domain-containing protein); EVG20_g6107 (MBOAT_2 domain-containing protein); EVG20_g5982 (FAD_binding_3 domain-containing protein); EVG20_g5587 (Abhydrolase_3 domain-containing protein); EVG20_g5227 (Abhydrolase_3 domain-containing protein); EVG20_g5005 (Uncharacterized protein); EVG20_g5588 (Abhydrolase_3 domain-containing protein); EVG20_g5226 (Abhydrolase_3 domain-containing protein); EVG20_g5616 (AB hydrolase-1 domain-containing protein); EVG20_g4188 (EHN domain-containing protein); EVG20_g4268 (Uncharacterized protein); EVG20_g4389 (FAD_binding_3 domain-containing protein); EVG20_g4183 (Lactamase_B domain-containing protein); EVG20_g3710 (MBOAT_2 domain-containing protein); EVG20_g3048 (Abhydrolase_3 domain-containing protein); EVG20_g3324 (FAD_binding_3 domain-containing protein); EVG20_g3047 (Uncharacterized protein); EVG20_g2964 (Pkinase_fungal domain-containing protein); EVG20_g2373 (Uncharacterized protein); EVG20_g3040 (Uncharacterized protein); EVG20_g1621 (Abhydrolase_3 domain-containing protein); EVG20_g2561 (Uncharacterized protein); EVG20_g2212 (Uncharacterized protein); EVG20_g2032 (Lactamase_B domain-containing protein); EVG20_g2031 (Uncharacterized protein); EVG20_g1328 (Uncharacterized protein); EVG20_g1712 (Uncharacterized protein); EVG20_g1566 (Uncharacterized protein); EVG20_g1323 (Uncharacterized protein); EVG20_g144 (Uncharacterized protein); EVG20_g699 (FAD_binding_3 domain-containing protein); EVG20_g666 (Abhydrolase_3 domain-containing protein)
Mixed, incl. Alpha/beta hydrolase fold-3, and Secondary metabolite biosynthetic process: EVG20_g11514 (Uncharacterized protein); EVG20_g11401 (Abhydrolase_3 domain-containing protein); EVG20_g10811 (MBOAT_2 domain-containing protein); EVG20_g10670 (Abhydrolase_3 domain-containing protein); EVG20_g10633 (FAD_binding_3 domain-containing protein); EVG20_g10618 (Uncharacterized protein); EVG20_g10481 (Uncharacterized protein); EVG20_g10334 (Uncharacterized protein); EVG20_g10017 (Abhydrolase_3 domain-containing protein); EVG20_g9931 (Uncharacterized protein); EVG20_g10174 (Uncharacterized protein); EVG20_g8998 (AB hydrolase-1 domain-containing protein); EVG20_g8926 (MBOAT_2 domain-containing protein); EVG20_g8819 (Pyr_redox_2 domain-containing protein); EVG20_g9153 (Uncharacterized protein); EVG20_g8320 (Abhydrolase_3 domain-containing protein); EVG20_g7884 (Uncharacterized protein); EVG20_g7762 (FAD_binding_3 domain-containing protein); EVG20_g7134 (Abhydrolase_3 domain-containing protein); EVG20_g7034 (Abhydrolase_3 domain-containing protein); EVG20_g6854 (AB hydrolase-1 domain-containing protein); EVG20_g6759 (AB hydrolase-1 domain-containing protein); EVG20_g6291 (AB hydrolase-1 domain-containing protein); EVG20_g6107 (MBOAT_2 domain-containing protein); EVG20_g5982 (FAD_binding_3 domain-containing protein); EVG20_g5587 (Abhydrolase_3 domain-containing protein); EVG20_g5227 (Abhydrolase_3 domain-containing protein); EVG20_g5005 (Uncharacterized protein); EVG20_g5588 (Abhydrolase_3 domain-containing protein); EVG20_g5226 (Abhydrolase_3 domain-containing protein); EVG20_g5616 (AB hydrolase-1 domain-containing protein); EVG20_g4389 (FAD_binding_3 domain-containing protein); EVG20_g3710 (MBOAT_2 domain-containing protein); EVG20_g3048 (Abhydrolase_3 domain-containing protein); EVG20_g3047 (Uncharacterized protein); EVG20_g2964 (Pkinase_fungal domain-containing protein); EVG20_g2373 (Uncharacterized protein); EVG20_g3040 (Uncharacterized protein); EVG20_g1621 (Abhydrolase_3 domain-containing protein); EVG20_g2561 (Uncharacterized protein); EVG20_g2212 (Uncharacterized protein); EVG20_g2032 (Lactamase_B domain-containing protein); EVG20_g2031 (Uncharacterized protein); EVG20_g1328 (Uncharacterized protein); EVG20_g1712 (Uncharacterized protein); EVG20_g1323 (Uncharacterized protein); EVG20_g144 (Uncharacterized protein); EVG20_g699 (FAD_binding_3 domain-containing protein); EVG20_g666 (Abhydrolase_3 domain-containing protein)
Mixed, incl. Alpha/beta hydrolase fold-3, and Secondary metabolite biosynthetic process: EVG20_g11514 (Uncharacterized protein); EVG20_g11401 (Abhydrolase_3 domain-containing protein); EVG20_g10811 (MBOAT_2 domain-containing protein); EVG20_g10670 (Abhydrolase_3 domain-containing protein); EVG20_g10633 (FAD_binding_3 domain-containing protein); EVG20_g10618 (Uncharacterized protein); EVG20_g10481 (Uncharacterized protein); EVG20_g10334 (Uncharacterized protein); EVG20_g10017 (Abhydrolase_3 domain-containing protein); EVG20_g9931 (Uncharacterized protein); EVG20_g10174 (Uncharacterized protein); EVG20_g8998 (AB hydrolase-1 domain-containing protein); EVG20_g8926 (MBOAT_2 domain-containing protein); EVG20_g8819 (Pyr_redox_2 domain-containing protein); EVG20_g8320 (Abhydrolase_3 domain-containing protein); EVG20_g7884 (Uncharacterized protein); EVG20_g7762 (FAD_binding_3 domain-containing protein); EVG20_g7134 (Abhydrolase_3 domain-containing protein); EVG20_g7034 (Abhydrolase_3 domain-containing protein); EVG20_g6854 (AB hydrolase-1 domain-containing protein); EVG20_g6291 (AB hydrolase-1 domain-containing protein); EVG20_g6107 (MBOAT_2 domain-containing protein); EVG20_g5982 (FAD_binding_3 domain-containing protein); EVG20_g5587 (Abhydrolase_3 domain-containing protein); EVG20_g5227 (Abhydrolase_3 domain-containing protein); EVG20_g5005 (Uncharacterized protein); EVG20_g5588 (Abhydrolase_3 domain-containing protein); EVG20_g5226 (Abhydrolase_3 domain-containing protein); EVG20_g5616 (AB hydrolase-1 domain-containing protein); EVG20_g4389 (FAD_binding_3 domain-containing protein); EVG20_g3710 (MBOAT_2 domain-containing protein); EVG20_g3048 (Abhydrolase_3 domain-containing protein); EVG20_g3047 (Uncharacterized protein); EVG20_g2373 (Uncharacterized protein); EVG20_g3040 (Uncharacterized protein); EVG20_g2212 (Uncharacterized protein); EVG20_g2032 (Lactamase_B domain-containing protein); EVG20_g2031 (Uncharacterized protein); EVG20_g1328 (Uncharacterized protein); EVG20_g1712 (Uncharacterized protein); EVG20_g1323 (Uncharacterized protein); EVG20_g144 (Uncharacterized protein); EVG20_g699 (FAD_binding_3 domain-containing protein); EVG20_g666 (Abhydrolase_3 domain-containing protein)
Mixed, incl. Alpha/beta hydrolase fold-3, and Flavin monooxygenase FMO: EVG20_g11514 (Uncharacterized protein); EVG20_g10618 (Uncharacterized protein); EVG20_g10481 (Uncharacterized protein); EVG20_g10017 (Abhydrolase_3 domain-containing protein); EVG20_g10174 (Uncharacterized protein); EVG20_g8819 (Pyr_redox_2 domain-containing protein); EVG20_g8320 (Abhydrolase_3 domain-containing protein); EVG20_g7134 (Abhydrolase_3 domain-containing protein); EVG20_g7034 (Abhydrolase_3 domain-containing protein); EVG20_g6854 (AB hydrolase-1 domain-containing protein); EVG20_g6107 (MBOAT_2 domain-containing protein); EVG20_g5982 (FAD_binding_3 domain-containing protein); EVG20_g5587 (Abhydrolase_3 domain-containing protein); EVG20_g5227 (Abhydrolase_3 domain-containing protein); EVG20_g5588 (Abhydrolase_3 domain-containing protein); EVG20_g5226 (Abhydrolase_3 domain-containing protein); EVG20_g5616 (AB hydrolase-1 domain-containing protein); EVG20_g3048 (Abhydrolase_3 domain-containing protein); EVG20_g3047 (Uncharacterized protein); EVG20_g2373 (Uncharacterized protein); EVG20_g3040 (Uncharacterized protein); EVG20_g2212 (Uncharacterized protein); EVG20_g2032 (Lactamase_B domain-containing protein); EVG20_g1328 (Uncharacterized protein); EVG20_g1323 (Uncharacterized protein); EVG20_g699 (FAD_binding_3 domain-containing protein); EVG20_g666 (Abhydrolase_3 domain-containing protein)
Mixed, incl. Alpha/beta hydrolase fold-3, and Flavin monooxygenase FMO: EVG20_g11514 (Uncharacterized protein); EVG20_g10618 (Uncharacterized protein); EVG20_g10174 (Uncharacterized protein); EVG20_g8819 (Pyr_redox_2 domain-containing protein); EVG20_g8320 (Abhydrolase_3 domain-containing protein); EVG20_g7134 (Abhydrolase_3 domain-containing protein); EVG20_g7034 (Abhydrolase_3 domain-containing protein); EVG20_g6854 (AB hydrolase-1 domain-containing protein); EVG20_g5982 (FAD_binding_3 domain-containing protein); EVG20_g5587 (Abhydrolase_3 domain-containing protein); EVG20_g5226 (Abhydrolase_3 domain-containing protein); EVG20_g5616 (AB hydrolase-1 domain-containing protein); EVG20_g3048 (Abhydrolase_3 domain-containing protein); EVG20_g3047 (Uncharacterized protein); EVG20_g2373 (Uncharacterized protein); EVG20_g3040 (Uncharacterized protein); EVG20_g2212 (Uncharacterized protein); EVG20_g2032 (Lactamase_B domain-containing protein); EVG20_g1323 (Uncharacterized protein); EVG20_g699 (FAD_binding_3 domain-containing protein); EVG20_g666 (Abhydrolase_3 domain-containing protein)
Alpha/beta hydrolase fold-3, and Flavin monooxygenase FMO: EVG20_g10618 (Uncharacterized protein); EVG20_g8819 (Pyr_redox_2 domain-containing protein); EVG20_g8320 (Abhydrolase_3 domain-containing protein); EVG20_g7134 (Abhydrolase_3 domain-containing protein); EVG20_g7034 (Abhydrolase_3 domain-containing protein); EVG20_g5982 (FAD_binding_3 domain-containing protein); EVG20_g5226 (Abhydrolase_3 domain-containing protein); EVG20_g5616 (AB hydrolase-1 domain-containing protein); EVG20_g3048 (Abhydrolase_3 domain-containing protein); EVG20_g3047 (Uncharacterized protein); EVG20_g2212 (Uncharacterized protein); EVG20_g1323 (Uncharacterized protein); EVG20_g699 (FAD_binding_3 domain-containing protein); EVG20_g666 (Abhydrolase_3 domain-containing protein)
Mixed, incl. Nitrogen utilization, and Flavin monooxygenase FMO: EVG20_g10618 (Uncharacterized protein); EVG20_g8819 (Pyr_redox_2 domain-containing protein); EVG20_g8320 (Abhydrolase_3 domain-containing protein); EVG20_g5226 (Abhydrolase_3 domain-containing protein); EVG20_g3048 (Abhydrolase_3 domain-containing protein)
Mixed, incl. Lipase, GDXG, putative serine active site, and Serine aminopeptidase, S33: EVG20_g7034 (Abhydrolase_3 domain-containing protein); EVG20_g5982 (FAD_binding_3 domain-containing protein); EVG20_g5616 (AB hydrolase-1 domain-containing protein); EVG20_g1323 (Uncharacterized protein); EVG20_g699 (FAD_binding_3 domain-containing protein); EVG20_g666 (Abhydrolase_3 domain-containing protein)
HULC complex, and Zinc finger, UBR-type: EVG20_g11125 (UBIQUITIN_CONJUGAT_2 domain-containing protein); EVG20_g5828 (HECT domain-containing protein); EVG20_g3224 (UBIQUITIN_CONJUGAT_2 domain-containing protein); EVG20_g1614 (E3 ubiquitin-protein ligase); EVG20_g1051 (E3 ubiquitin protein ligase)
NAD(P)-binding Rossmann-like domain, and Metallo-beta-lactamase superfamily: EVG20_g11514 (Uncharacterized protein); EVG20_g10174 (Uncharacterized protein); EVG20_g5587 (Abhydrolase_3 domain-containing protein); EVG20_g2373 (Uncharacterized protein); EVG20_g2032 (Lactamase_B domain-containing protein)
Mixed, incl. Wax synthase domain, and Tryptophan catabolism: EVG20_g10811 (MBOAT_2 domain-containing protein); EVG20_g10670 (Abhydrolase_3 domain-containing protein); EVG20_g10633 (FAD_binding_3 domain-containing protein); EVG20_g9931 (Uncharacterized protein); EVG20_g8926 (MBOAT_2 domain-containing protein); EVG20_g7884 (Uncharacterized protein); EVG20_g6291 (AB hydrolase-1 domain-containing protein); EVG20_g5005 (Uncharacterized protein); EVG20_g4389 (FAD_binding_3 domain-containing protein); EVG20_g3710 (MBOAT_2 domain-containing protein); EVG20_g2031 (Uncharacterized protein); EVG20_g1712 (Uncharacterized protein); EVG20_g144 (Uncharacterized protein)
Mixed, incl. Tryptophan catabolism, and Wax synthase: EVG20_g10670 (Abhydrolase_3 domain-containing protein); EVG20_g10633 (FAD_binding_3 domain-containing protein); EVG20_g9931 (Uncharacterized protein); EVG20_g8926 (MBOAT_2 domain-containing protein); EVG20_g6291 (AB hydrolase-1 domain-containing protein); EVG20_g5005 (Uncharacterized protein); EVG20_g4389 (FAD_binding_3 domain-containing protein)
N,N-dimethylaniline monooxygenase activity, and Deacetylase activity: EVG20_g9153 (Uncharacterized protein); EVG20_g6759 (AB hydrolase-1 domain-containing protein); EVG20_g2964 (Pkinase_fungal domain-containing protein); EVG20_g1621 (Abhydrolase_3 domain-containing protein); EVG20_g2561 (Uncharacterized protein)
Tryptophan catabolism, and Cis-stilbene-oxide hydrolase activity: EVG20_g10929 (FAD_binding_3 domain-containing protein); EVG20_g9106 (FAD_binding_3 domain-containing protein); EVG20_g8838 (FAD_binding_3 domain-containing protein); EVG20_g6655 (Aldedh domain-containing protein); EVG20_g6712 (AB hydrolase-1 domain-containing protein); EVG20_g6176 (FAD_binding_3 domain-containing protein); EVG20_g5781 (FAD_binding_3 domain-containing protein); EVG20_g4399 (FAD_binding_3 domain-containing protein); EVG20_g4192 (EHN domain-containing protein); EVG20_g2705 (EHN domain-containing protein); EVG20_g3 (Uncharacterized protein)
Fumarylacetoacetase-like, C-terminal, and FAD binding domain: EVG20_g10929 (FAD_binding_3 domain-containing protein); EVG20_g8838 (FAD_binding_3 domain-containing protein); EVG20_g6655 (Aldedh domain-containing protein); EVG20_g6712 (AB hydrolase-1 domain-containing protein); EVG20_g5781 (FAD_binding_3 domain-containing protein); EVG20_g3 (Uncharacterized protein)
Kynurenine metabolic process: EVG20_g6136 (Uncharacterized protein); BNA4 (Kynurenine 3-monooxygenase); BNA5 (Kynureninase); EVG20_g2648 (Uncharacterized protein); EVG20_g273 (Aminotran_1_2 domain-containing protein)
Ubiquinol biosynthesis, and ABC1 atypical kinase-like domain: EVG20_g10720 (FAD_binding_3 domain-containing protein); EVG20_g10191 (COQ9 domain-containing protein); EVG20_g9830 (FAD_binding_3 domain-containing protein); EVG20_g9768 (FAD_binding_3 domain-containing protein); COQ7 (5-demethoxyubiquinone hydroxylase, mitochondrial); EVG20_g8696 (Uncharacterized protein); EVG20_g8649 (Uncharacterized protein); EVG20_g8045 (Uncharacterized protein); EVG20_g7505 (Uncharacterized protein); EVG20_g7389 (Polyketide_cyc domain-containing protein); EVG20_g7507 (FAD_binding_3 domain-containing protein); EVG20_g6883 (ABC1 domain-containing protein); EVG20_g7069 (FAD_binding_3 domain-containing protein); EVG20_g6258 (Uncharacterized protein); EVG20_g6491 (Uncharacterized protein); EVG20_g5421 (Uncharacterized protein); EVG20_g5999 (Uncharacterized protein); EVG20_g4018 (Rab-GAP TBC domain-containing protein); COQ4 (Ubiquinone biosynthesis protein COQ4, mitochondrial); EVG20_g4601 (Uncharacterized protein); COQ5 (2-methoxy-6-polyprenyl-1,4-benzoquinol methylase, mitochondrial); EVG20_g3554 (Uncharacterized protein); COQ6 (Ubiquinone biosynthesis monooxygenase COQ6, mitochondrial); EVG20_g2872 (Uncharacterized protein); EVG20_g2292 (ABC1 domain-containing protein); EVG20_g2874 (Uncharacterized protein); EVG20_g2506 (Uncharacterized protein); EVG20_g2566 (FAD_binding_3 domain-containing protein); EVG20_g1575 (Stress-response A/B barrel domain-containing protein); EVG20_g1362 (Uncharacterized protein); EVG20_g2421 (Uncharacterized protein); EVG20_g767 (Uncharacterized protein); EVG20_g404 (Uncharacterized protein); EVG20_g708 (Uncharacterized protein)
